NAD(+) biosynthesis in Pedobacter metabolipauper

Class: Cofactor biosynthesis. Proteins placed by automatic annotation (unreviewed entries).

Sub-pathway: iminoaspartate from L-aspartate (oxidase route)
Step 1 of 1: L-aspartate oxidase (EC 1.4.3.16). Genes: ATK78_1720 (A0A4R6SY12)
  L-aspartate + O2 = iminosuccinate + H2O2 [RHEA:25876]

Sub-pathway: quinolinate from L-kynurenine
Step 2 of 3: kynureninase (EC 3.7.1.3). Genes: kynU (ATK78_1110, A0A4R6T365)
  3-hydroxy-L-kynurenine + H2O = 3-hydroxyanthranilate + L-alanine + H(+) [RHEA:25143]
  L-kynurenine + H2O = anthranilate + L-alanine + H(+) [RHEA:16813]

Sub-pathway: quinolinate from iminoaspartate
Step 1 of 1: quinolinate synthase (EC 2.5.1.72). Genes: nadA (ATK78_1719, A0A4R6SWP8)
  iminosuccinate + dihydroxyacetone phosphate = quinolinate + phosphate + 2 H2O + H(+) [RHEA:25888]

Sub-pathway: nicotinate D-ribonucleotide from quinolinate
Step 1 of 1: nicotinate-nucleotide diphosphorylase (carboxylating) (EC 2.4.2.19). Genes: ATK78_3882 (A0A4R6SR75)
  nicotinate beta-D-ribonucleotide + CO2 + diphosphate = quinolinate + 5-phospho-alpha-D-ribose 1-diphosphate + 2 H(+) [RHEA:12733]

Sub-pathway: deamido-NAD(+) from nicotinate D-ribonucleotide
Step 1 of 1: nicotinate-nucleotide adenylyltransferase (EC 2.7.7.18). Genes: nadD (ATK78_1838, A0A4R6SY94)
  nicotinate beta-D-ribonucleotide + ATP + H(+) = deamido-NAD(+) + diphosphate [RHEA:22860]

Sub-pathway: NAD(+) from deamido-NAD(+) (L-Gln route)
Step 1 of 1: NAD(+) synthase (glutamine-hydrolyzing) (EC 6.3.5.1). Genes: nadE (ATK78_4340, A0A4R6SSC9)
  deamido-NAD(+) + L-glutamine + ATP + H2O = L-glutamate + AMP + diphosphate + NAD(+) + H(+) [RHEA:24384]
